Organism: Cyanidioschyzon merolae
Source: MapMan bin assignment (Mercator4 X4, Ensembl Plants 39)

Component (1):
- CMR350C

Component (1):
CYME_CMK073C

MapMan bin: RNA biosynthesis > transcriptional activation > NF-Y transcription factor complex
Identifier: 15.7.54
Parent bin: RNA biosynthesis > transcriptional activation
Child terms with annotated genes: RNA biosynthesis > transcriptional activation > NF-Y transcription factor complex > NF-YB component (1); RNA biosynthesis > transcriptional activation > NF-Y transcription factor complex > NF-YC component (1)
